Organism: Venturia nashicola. Proteins placed by automatic annotation (unreviewed entries).

Sub-pathway: (S)-tetrahydrodipicolinate from L-aspartate
Step 2 of 4: aspartate-semialdehyde dehydrogenase (EC 1.2.1.11). Genes: E6O75_ATG09912 (A0A4Z1P5P5)
  L-aspartate 4-semialdehyde + phosphate + NADP(+) = 4-phospho-L-aspartate + NADPH + H(+) [RHEA:24284]

Pathway: L-lysine biosynthesis via DAP pathway (amino-acid biosynthesis) in Venturia nashicola.
